# Arginine and proline metabolism - Paraperibacillus marinus
KEGG pathway pmaf00330
Organism: Paraperibacillus marinus (Prokaryotes > Bacteria > Bacilli > Paraperibacillus)
Genes are placed on KEGG's reference pathway by orthology. The organism may not use every step.
Only part of this genome's gene assignments is listed here.
Class: Metabolism > Amino acid metabolism

[Proline metabolism (module M00972, complete in this genome)]
1. L-Ornithine <=> L-Glutamate 5-semialdehyde. Reaction R00667.
2. L-Glutamate 5-semialdehyde <=> (S)-1-Pyrroline-5-carboxylate. L-Glutamate 5-semialdehyde <=> (S)-1-Pyrroline-5-carboxylate + H2O (R03314). Non-enzymatic.
3. (S)-1-Pyrroline-5-carboxylate <=> L-Proline. L-Proline + NAD+ <=> (S)-1-Pyrroline-5-carboxylate + NADH + H+ (R01248, EC 1.5.1.2). Catalysed by pyrroline-5-carboxylate reductase: proC (V1498_07485), proC (V1498_18400). Alternatively: L-Proline + NADP+ <=> (S)-1-Pyrroline-5-carboxylate + NADPH + H+ (R01251, EC 1.5.1.2). Catalysed by pyrroline-5-carboxylate reductase: proC.
4. L-Proline => (S)-1-Pyrroline-5-carboxylate. Reaction R01253.

[Polyamine biosynthesis, arginine => agmatine => putrescine => spermidine (module M00133, partly present)]
1. L-Arginine => Agmatine. Reaction R00566.
2. Agmatine => Putrescine. Agmatine + H2O <=> Putrescine + Urea (R01157, EC 3.5.3.11). Catalysed by agmatinase: speB (V1498_21275).
3. New starting compound: S-Adenosyl-L-methionine => S-Adenosylmethioninamine. S-Adenosyl-L-methionine + H+ <=> S-Adenosylmethioninamine + CO2 (R00178, EC 4.1.1.50). Catalysed by S-adenosylmethionine decarboxylase: speD (V1498_05210), speD (V1498_10640).
4. S-Adenosylmethioninamine + Putrescine => Spermidine. S-Adenosylmethioninamine + Putrescine <=> 5'-Methylthioadenosine + Spermidine (R01920, EC 2.5.1.16). Catalysed by spermidine synthase: speE (V1498_21280).

[Further reactions]
  L-Arginine => L-Ornithine. L-Arginine + H2O <=> L-Ornithine + Urea (R00551, EC 3.5.3.1). Catalysed by arginase: rocF (V1498_00950).
  L-1-Pyrroline-3-hydroxy-5-carboxylate => Hydroxyproline. Hydroxyproline + NAD+ <=> L-1-Pyrroline-3-hydroxy-5-carboxylate + NADH + H+ (R03291, EC 1.5.1.2). Catalysed by pyrroline-5-carboxylate reductase: proC.
  L-1-Pyrroline-3-hydroxy-5-carboxylate => Hydroxyproline. Hydroxyproline + NADP+ <=> L-1-Pyrroline-3-hydroxy-5-carboxylate + NADPH + H+ (R03293, EC 1.5.1.2). Catalysed by pyrroline-5-carboxylate reductase: proC.
  L-erythro-4-Hydroxyglutamate => (4R)-4-Hydroxy-2-oxoglutarate. D-Aspartate + (4R)-4-Hydroxy-2-oxoglutarate <=> Oxaloacetate + L-erythro-4-Hydroxyglutamate (R05053, EC 2.6.1.21). Catalysed by D-alanine transaminase: dat (V1498_10550).

[Modules complete in this genome]
  Proline metabolism (M00972)
